Pathway: Hippo signaling pathway - fly - Prionailurus viverrinus (fishing cat)
KEGG pathway pviv04391
Organism: Prionailurus viverrinus (fishing cat) (Eukaryotes > Animals > Mammals > Carnivora)
The steps and any description are KEGG's general ones. This genome's genes are matched to them by orthology.
Class: Environmental Information Processing > Signal transduction

Hippo signaling is an evolutionarily conserved signaling pathway that controls organ size during development from flies to humans. The core of the drosophila pathway is a kinase cascade consisting of four proteins including Hippo, Salvador, Warts and Mats. Upon activation by stimuli such as high cell density in cell culture, the Hippo pathway kinase cascade phosphorylates and inhibits the transcriptional co-activator Yorkie, thereby promoting cell apoptosis and restricting organ size overgrowth. When the Hippo pathway is inactivated, Yorkie translocates into the nucleus to bind to transcriptional factors to promote cell growth and proliferation.

Interactions and regulation (reference wiring, genes placed by orthology):
FJX1 inhibits DCHS2/DCHS1.
DCHS2/DCHS1 binds FAT4.
CSNK1E activates FAT4 by phosphorylation.
LIX1L activates FAT4.
LLGL1/LLGL2 inhibits PRKCI.
PRKCI indirectly activates RASSF4/RASSF2.
RASSF4/RASSF2 inhibits STK3.
STK3 activates LATS2/LATS1 and MOB1A/MOB1B by phosphorylation.
LATS2/LATS1 inhibits YAP1 by phosphorylation.
ACTG1/ACTB indirectly inhibits LATS2/LATS1.
RERE binds FAT4.
FJX1 activates FAT4.
TP63 activates STK3.
MAPK8/MAPK10/MAPK9 indirectly inhibits LATS2/LATS1.
NF2 binds WWC1.
NF2 activates SAV1.
WWC1 activates SAV1.
The complex of YAP1 + TEAD2 group (TEAD2, TEAD3, TEAD4, TEAD1) induces expression of CCNE1/CCNE2, MYC, WWC1, FJX1, CRB2/CRB1 and WNT1.
CRB2/CRB1 binds CRB2/CRB1.
WTIP/AJUBA inhibits SAV1 and LATS2/LATS1.
LLGL1/LLGL2 indirectly inhibits YAP1.
The complex of TSHZ1/TSHZ3/TSHZ2 + YAP1 induces expression of MYC.

Genes:
WNT1 (125170971): proto-oncogene Wnt-1 [K03209]
PPP2R1A (125153770): serine/threonine-protein phosphatase 2A 65 kDa regulatory subunit A alpha isoform [K03456]
PPP2R1B (125176421): serine/threonine-protein phosphatase 2A 65 kDa regulatory subunit A beta isoform isoform X1 [K03456]
PARD3 (125169973): partitioning defective 3 homolog isoform X1 [K04237]
PPP2R2D (125148417): serine/threonine-protein phosphatase 2A 55 kDa regulatory subunit B delta isoform [K04354]
PPP2R2A (125163831): serine/threonine-protein phosphatase 2A 55 kDa regulatory subunit B alpha isoform isoform X1 [K04354]
PPP2R2C (125164262): protein phosphatase 2, regulatory subunit B, gamma [K04354]
PPP2R2B (125171565): serine/threonine-protein phosphatase 2A 55 kDa regulatory subunit B beta isoform isoform X1 [K04354]
MYC (125156689): myc proto-oncogene protein [K04377]
PPP2CB (125164370): serine/threonine-protein phosphatase 2A catalytic subunit beta isoform [K04382; EC 3.1.3.16]
PPP2CA (125172646): serine/threonine-protein phosphatase 2A catalytic subunit alpha isoform [K04382; EC 3.1.3.16]
STK3 (125156405): LOW QUALITY PROTEIN: serine/threonine-protein kinase 3 [K04412]
MAPK8 (125148372): mitogen-activated protein kinase 8 isoform X1 [K04440; EC 2.7.11.24]
MAPK10 (125164491): mitogen-activated protein kinase 10 isoform X1 [K04440; EC 2.7.11.24]
MAPK9 (125167460): mitogen-activated protein kinase 9 isoform X1 [K04440; EC 2.7.11.24]
SMAD1 (125164090): mothers against decapentaplegic homolog 1 [K04676]
RERE (125173580): arginine-glutamic acid dipeptide repeats protein isoform X1 [K05628]
ACTG1 (125151565): actin, cytoplasmic 2 [K05692]
ACTB (125154076): actin, cytoplasmic 1 [K05692]
PRKCI (125175235): protein kinase C iota type isoform X1 [K06069; EC 2.7.11.13]
PALS1 (125168920): protein PALS1 [K06091]
PARD6G (125149356): partitioning defective 6 homolog gamma [K06093]
PARD6A (125152824): partitioning defective 6 homolog alpha isoform X1 [K06093]
PARD6B (125162675): partitioning defective 6 homolog beta [K06093]
LLGL1 (125151500): lethal(2) giant larvae protein homolog 1 isoform X1 [K06094]
LLGL2 (125151767): LLGL scribble cell polarity complex component 2 isoform X1 [K06094]
MPDZ (125150319): multiple PDZ domain protein [K06095]
CCNE1 (125153464): G1/S-specific cyclin-E1 [K06626]
CCNE2 (125156155): G1/S-specific cyclin-E2 [K06626]
125150660: 14-3-3 protein epsilon-like [K06630]
YWHAE (125152160): 14-3-3 protein epsilon isoform X1 [K06630]
MOB1A (125162535): MOB kinase activator 1 [K06685]
MOB1B (125164118): MOB kinase activator 1 [K06685]
LATS2 (125163479): serine/threonine-protein kinase LATS2 [K08791; EC 2.7.11.1]
LATS1 (125165912): serine/threonine-protein kinase LATS1 isoform X1 [K08791; EC 2.7.11.1]
CSNK1E (125170169): casein kinase I isoform X1 [K08960; EC 2.7.11.1]
TSHZ1 (125148900): teashirt homolog 1 [K09236]
TSHZ3 (125153112): teashirt homolog 3 [K09236]
TSHZ2 (125161728): teashirt homolog 2 [K09236]
TEAD2 (125152828): transcriptional enhancer factor TEF-4 isoform X1 [K09448]
TEAD3 (125166428): transcriptional enhancer factor TEF-5 [K09448]
TEAD4 (125169963): transcriptional enhancer factor TEF-3 isoform X1 [K09448]
TEAD1 (125176391): transcriptional enhancer factor TEF-1 isoform X1 [K09448]
RASSF4 (125148007): Ras association domain-containing protein 2/4 [K09851]
RASSF2 (125162103): Ras association domain-containing protein 2/4 [K09851]
TP63 (125175384): tumor protein 63 isoform X1 [K10149]
DLG1 (125174900): disks large homolog 1 isoform X1 [K12076]
SCRIB (125156090): protein scribble homolog isoform X1 [K16175]
125149194: 14-3-3 protein zeta/delta-like [K16197]
YWHAZ (125156355): 14-3-3 protein zeta/delta [K16197]
YWHAQ (125158326): 14-3-3 protein theta [K16197]
125158856: LOW QUALITY PROTEIN: 14-3-3 protein zeta/delta-like [K16197]
YWHAB (125162226): 14-3-3 protein beta/alpha [K16197]
DCHS2 (125164933): protocadherin-23 [K16507]
DCHS1 (125176248): protocadherin-16 [K16507]
FAT4 (125164204): protocadherin Fat 4 [K16669]
LIX1L (125172218): LIX1-like protein [K16673]
FJX1 (125176903): four-jointed box protein 1 [K16674]
ZDHHC14 (125165743): palmitoyltransferase ZDHHC14/18 [K16675; EC 2.3.1.225]
ZDHHC18 (125172159): palmitoyltransferase ZDHHC14/18 [K16675; EC 2.3.1.225]
LPP (125174865): lipoma-prefererred partner [K16676]
CRB2 (125149815): protein crumbs [K16681]
CRB1 (125155283): protein crumbs [K16681]
WTIP (125153458): Wilms tumor protein 1-interacting protein [K16682]
AJUBA (125167247): LIM domain-containing protein ajuba [K16682]
NF2 (125148914): merlin [K16684]
WWC1 (125172852): protein KIBRA [K16685]
SAV1 (125167518): scaffold protein salvador [K16686]
YAP1 (125175968): transcriptional coactivator YAP1 [K16687]
DLG5 (125147993): discs large protein 5 [K24050]
